A KEGG organism pathway
Organism: Ensifer aridi (Prokaryotes > Bacteria > Alphaproteobacteria > Ensifer)
Projected from a reference pathway through KEGG orthologs, so not all of it need apply to this organism.
Only part of this genome's gene assignments is listed here.

Reaction sequence 1 (genes listed for only part of it)
Step 1: L-Methionine => S-Adenosyl-L-methionine. Orthophosphate + Diphosphate + S-Adenosyl-L-methionine <=> ATP + L-Methionine + H2O (R00177, EC 2.5.1.6). Catalysed by S-adenosylmethionine synthetase: metK (ACEP9W_11940).
Step 2: S-Adenosyl-L-methionine => S-Adenosyl-L-homocysteine. Reaction R04858.
Step 3: S-Adenosyl-L-homocysteine => L-Homocysteine. S-Adenosyl-L-homocysteine + H2O <=> Adenosine + L-Homocysteine (R00192, EC 3.13.2.1). Catalysed by adenosylhomocysteinase: ahcY (ACEP9W_13965).
Step 4: L-Serine + L-Homocysteine => L-Cystathionine. Reaction R01290.

Further reactions
* 5'-Methylthioadenosine => S-Methyl-5-thio-D-ribose 1-phosphate. 5'-Methylthioadenosine + Orthophosphate <=> Adenine + S-Methyl-5-thio-D-ribose 1-phosphate (R01402, EC 2.4.2.28). Catalysed by purine-nucleoside/S-methyl-5'-thioadenosine phosphorylase / adenosine deaminase: pgeF (ACEP9W_01620).
* 4-Methylthio-2-oxobutanoic acid => L-Methionine. 4-Methylthio-2-oxobutanoic acid + L-Glutamate <=> L-Methionine + 2-Oxoglutarate (R07396, EC 2.6.1.57). Catalysed by aromatic-amino-acid transaminase: tatA (ACEP9W_12530).
* 4-Phospho-L-aspartate => L-Aspartate 4-semialdehyde. L-Aspartate 4-semialdehyde + Orthophosphate + NADP+ <=> 4-Phospho-L-aspartate + NADPH + H+ (R02291, EC 1.2.1.11). Catalysed by aspartate-semialdehyde dehydrogenase: ACEP9W_14280.
* L-Homoserine <=> O-Succinyl-L-homoserine. Succinyl-CoA + L-Homoserine <=> CoA + O-Succinyl-L-homoserine (R01777, EC 2.3.1.46). Catalysed by homoserine O-succinyltransferase/O-acetyltransferase: metA (ACEP9W_14760).
* L-Homocysteine => L-Methionine. 5-Methyltetrahydropteroyltri-L-glutamate + L-Homocysteine <=> Tetrahydropteroyltri-L-glutamate + L-Methionine (R04405, EC 2.1.1.14). Catalysed by 5-methyltetrahydropteroyltriglutamate--homocysteine methyltransferase: metE (ACEP9W_28520).
* L-Serine <=> O-Acetyl-L-serine. L-Serine + Acetyl-CoA <=> O-Acetyl-L-serine + CoA (R00586, EC 2.3.1.30). Catalysed by serine O-acetyltransferase: cysE (ACEP9W_06430).
* L-Homoserine => O-Acetyl-L-homoserine. Acetyl-CoA + L-Homoserine <=> CoA + O-Acetyl-L-homoserine (R01776, EC 2.3.1.31). Catalysed by homoserine O-succinyltransferase/O-acetyltransferase: metA.
* Mercaptopyruvate => Pyruvate. Mercaptopyruvate + Thioredoxin <=> Hydrogen sulfide + Pyruvate + Thioredoxin disulfide (R03105, EC 2.8.1.2). Catalysed by thiosulfate/3-mercaptopyruvate sulfurtransferase: sseA (ACEP9W_05525).
* L-Serine => Dehydroalanine. L-Serine <=> Dehydroalanine + H2O (R00590, EC 4.3.1.17). Catalysed by L-serine dehydratase: ACEP9W_06830.
* 3-Phosphonooxypyruvate <=> 3-Phospho-D-glycerate. 3-Phospho-D-glycerate + NAD+ <=> 3-Phosphonooxypyruvate + NADH + H+ (R01513, EC 1.1.1.95). Catalysed by D-3-phosphoglycerate dehydrogenase / 2-oxoglutarate reductase: ACEP9W_13190.
* (2R)-3-Sulfolactate <=> 3-Sulfopyruvate. (2R)-3-Sulfolactate + NAD+ <=> 3-Sulfopyruvate + NADH + H+ (R07136, EC 1.1.1.37). Catalysed by malate dehydrogenase: mdh (ACEP9W_15365).

The pathway described above: Cysteine and methionine metabolism - Ensifer aridi
KEGG pathway eaw00270
Class: Metabolism > Amino acid metabolism

Modules complete in this genome
* Cysteine biosynthesis, serine => cysteine (M00021)
